RHOT2 GTPase cycle

Organism: Caenorhabditis elegans
Source: Reactome R-CEL-9013419

Inferred computationally, by protein orthology, from the curated human pathway; names of forms and residue numbers follow that pathway's proteins.

References, PMID: 30513825, 26707701, 31894645

Parent pathway: Miro GTPase Cycle

Steps (the source gives no order):

Reaction 1: RHOT2 hydrolyzes GTP
Equation: RHOT1:GTP [mitochondrial outer membrane] + H2O [cytosol] => RHOT1:GDP [mitochondrial outer membrane] + Pi [cytosol]
Catalyst: RHOT1:GTP [mitochondrial outer membrane], GTPase activity (EC 3.6.5.-)
Where:
  RHOT1:GTP = complex of RHOT1 (miro-1), GTP
  RHOT1:GDP = complex of GDP, RHOT1 (miro-1)
References, PMID: 30513825

Reaction 2: RHOT2 binds effectors at the mitochondrial outer membrane
Equation: RHOT1:GTP [mitochondrial outer membrane] + RHOT2 effectors [cytosol] => RHOT2:GTP:RHOT2 effectors [mitochondrial outer membrane]
Where:
  RHOT2 effectors = any of MFN1 (fzo-1), MFN2 (fzo-1), trak-1
  RHOT2:GTP:RHOT2 effectors = complex of RHOT1:GTP, RHOT2 effectors
References, PMID: 16630562, 29694881, 30111583, 31479585

Participating genes (3): fzo-1, miro-1, trak-1